A0A8I6GE67
Organism: Rattus norvegicus (translated from human by orthology)
Identifier: A0A8I6GE67

Regulation collected from pathway and interaction resources:
1. Csnk2a1 (Casein kinase II subunit alpha) inhibits A0A8I6GE67 [HPRD, HPRD-phos, PhosphoPoint, PhosphoSite, SIGNOR, iPTMnet, phosphoELM; PMID 12860119]
2. Csnk2a2 acts on A0A8I6GE67 [HPRD, HPRD-phos, PhosphoPoint, PhosphoSite, phosphoELM; PMID 12860119]
3. Binding partners, no direction known: Ascc2 [HPRD, SPIKE; PMID 16169070]; Dnm1 [HPRD, SPIKE; PMID 16169070]; Ezh2 [HPRD, SPIKE; PMID 16169070]; Sptan1 [HPRD, SPIKE; PMID 16169070]